L-methionine biosynthesis via salvage pathway in Galdieria sulphuraria

Class: Amino-acid biosynthesis. Proteins placed by automatic annotation (unreviewed entries).

Sub-pathway: L-methionine from S-methyl-5-thio-alpha-D-ribose 1-phosphate
Step 1 of 6: S-methyl-5-thioribose-1-phosphate isomerase (EC 5.3.1.23). Genes: Gasu_44120 (M2WVR2)
  5-(methylsulfanyl)-alpha-D-ribose 1-phosphate = 5-(methylsulfanyl)-D-ribulose 1-phosphate [RHEA:19989]
Step 2 of 6: methylthioribulose 1-phosphate dehydratase (EC 4.2.1.109). Genes: Gasu_26740 (M2XII0)
  5-(methylsulfanyl)-D-ribulose 1-phosphate = 5-methylsulfanyl-2,3-dioxopentyl phosphate + H2O [RHEA:15549]
